RNA processing > mRNA silencing > miRNA pathway > miRNA uridylation and cytidylation
Actinidia chinensis, MapMan bin assignment (PLAZA 5.0)

Identifier: 16.9.2.9
Parent bin: RNA processing > mRNA silencing > miRNA pathway
Child terms with annotated genes: RNA processing > mRNA silencing > miRNA pathway > miRNA uridylation and cytidylation > uridylyltransferase (HESO1) (1); RNA processing > mRNA silencing > miRNA pathway > miRNA uridylation and cytidylation > uridylyltransferase (URT1) (2)

RNA processing > mRNA silencing > miRNA pathway > miRNA uridylation and cytidylation > uridylyltransferase (HESO1) (1):
Actinidia02921

RNA processing > mRNA silencing > miRNA pathway > miRNA uridylation and cytidylation > uridylyltransferase (URT1) (2):
- Actinidia31444
- Actinidia09572
